Entner-Doudoroff pathway in Mixta gaviniae DSM 22758

Genome GCF_002953195.1 (Gammaproteobacteria); 1 of 1 orthologous groups present.

- Eda, 2-keto-3-deoxy-6-phosphogluconate aldolase (COG0800; EC 4.1.2.14): C2E15_RS00235 (WP_104955617.1, 205 aa), C2E15_RS12165 (WP_104957598.1, 212 aa)
  2-dehydro-3-deoxy-6-phospho-D-gluconate = D-glyceraldehyde 3-phosphate + pyruvate
